Pathway: Necroptosis - Ursus arctos (brown bear)
KEGG pathway uah04217
Organism: Ursus arctos (brown bear) (Eukaryotes > Animals > Mammals > Carnivora)
The steps and any description are KEGG's general ones. This genome's genes are matched to them by orthology.
Class: Cellular Processes > Cell growth and death

Necroptosis is a programmed form of necrosis. It can be initiated by different stimuli, such as tumor necrosis factor (TNF), TNF-related apoptosis-inducing ligand (TRAIL), Fas ligand (FasL), interferon (IFN), LPS, viral DNA or RNA, DNA-damage agent and requires the kinase activity of receptor-interacting protein 1 (RIPK1) and RIPK3. Its execution involves ROS generation, calcium overload, the opening of the mitochondrial permeability transition pore, mitochondrial fission, inflammatory response and chromatinolysis. Necroptosis participates in many pathogenesis of diseases, including neurological diseases, retinal disorders, acute kidney injury, inflammatory diseases and microbial infections.

[Interactions and regulation (reference wiring, genes placed by orthology)]
- TNF activates TNFRSF1A.
- TNFRSF1A activates TRADD.
- TRADD binds TRAF2/TRAF5/113248591 [TRAF2] and RIPK1.
- TRAF2/TRAF5/113248591 [TRAF2] binds the complex of BIRC2/XIAP/113260144 [BIRC2_3] + RBCK1/RNF31/SHARPIN.
- The complex of BIRC2/XIAP/113260144 [BIRC2_3] + RBCK1/RNF31/SHARPIN inhibits RIPK1 by ubiquitination.
- RBCK1/RNF31/SHARPIN binds BIRC2/XIAP/113260144 [BIRC2_3] and SPATA2/SPATA2L.
- SPATA2/SPATA2L activates CYLD.
- CYLD activates RIPK1.
- RIPK1 activates RIPK3 by phosphorylation.
- RIPK3 activates CYBB.
- RIPK3 activates CAMK2A group (CAMK2A, CAMK2B, CAMK2D, CAMK2G), GLUD1, GLUL and PYGM/PYGB/PYGL by phosphorylation.
- RIPK3 indirectly activates Calcium cation.
- RIPK3 indirectly activates SMPD1 and MAPK10/MAPK9/MAPK8.
- CYBB activates CAMK2A group.
- CAMK2A group indirectly activates the complex of SLC25A4 group (SLC25A4, SLC25A5, SLC25A31, 113240791 [SLC25A4S]) + VDAC1/VDAC2/VDAC3 + PPID.
- MAPK10/MAPK9/MAPK8 indirectly inhibits FTH1/FTL/113268344 [FTL].
- Calcium cation activates PLA2G4A group (PLA2G4A, PLA2G4F, PLA2G4D, PLA2G4E) and CAPN1/CAPN2.
- FADD binds CASP8.
- CASP8 inhibits CYLD, RIPK1 and RIPK3.
- The complex of VDAC1/VDAC2/VDAC3 + PPID binds SLC25A4 group.
- FASLG activates FAS.
- IFNB1 group (IFNB1, IFNG, 113260290 [IFNA], 113260291 [IFNA], 113260293 [IFNA], 113260294 [IFNA]) activates IFNAR1/IFNGR1/IFNGR2.
- IFNAR1/IFNGR1/IFNGR2 activates JAK1 group (JAK1, JAK2, JAK3, TYK2).
- JAK1 group activates STAT1 group (STAT1, STAT2, STAT3, STAT4, STAT5A, STAT6, 113265424 [STAT5B]).
- STAT1 group induces expression of EIF2AK2 and RIPK1.
- RIPK1 indirectly inhibits SLC25A4 group.
- EIF2AK2 activates RIPK1.
- TLR4 activates TICAM2.
- TICAM2 activates TICAM1.
- TICAM1 activates RIPK3.
- IRF9 binds STAT1 group.
- USP21 activates RIPK1.
- SQSTM1 activates RIPK1.
- HSP90AB1/HSP90AA1 activates RIPK1 and RIPK3.
- ZBP1 activates RIPK3.
- TNFAIP3 inhibits RIPK3.
- PARP1 activates Calcium cation.
- CAPN1/CAPN2 activates BID.
- BID activates BAX.
- BAX activates AIFM1.
- TLR3 activates TICAM1.
- BCL2 inhibits BAX.
- NLRP3 binds 113267721 [PYCARD].
- PGAM5 activates DNM1L by dephosphorylation.
- 113249966 [H2A] group (113249966 [H2A], 113264221 [H2A], 113264249 [H2A], 113261754 [H2A], 113241852 [H2A], 113263111 [H2A], 113257773 [H2A], 113257855 [H2A], 113259135 [H2A], 113247479 [H2A], 113249354 [H2A], 113264274 [H2A], 113264275 [H2A], 113264276 [H2A], 113264277 [H2A], 113264278 [H2A], 113264279 [H2A], 113264280 [H2A], 113264281 [H2A], 113264317 [H2A], 113259972 [H2A], 113250285 [H2A], 113250287 [H2A], 113246100 [H2A], 113248330 [H2A]) binds the complex of AIFM1 + PPIA.

[Genes]
- TNF (113243711): tumor necrosis factor [K03156]
- TNFRSF1A (113257988): tumor necrosis factor receptor superfamily member 1A isoform X1 [K03158]
- TRADD (113252355): tumor necrosis factor receptor type 1-associated DEATH domain protein isoform X1 [K03171]
- 113248591: TNF receptor-associated factor 2 isoform X1 [K03173; EC 2.3.2.27]
- TRAF2 (113248645): TNF receptor-associated factor 2 isoform X3 [K03173; EC 2.3.2.27]
- TRAF5 (113262665): TNF receptor-associated factor 5 [K09849]
- RIPK1 (113264397): receptor-interacting serine/threonine-protein kinase 1 isoform X1 [K02861; EC 2.7.11.1]
- BIRC2 (113260143): baculoviral IAP repeat-containing protein 2 [K16060]
- 113260144: baculoviral IAP repeat-containing protein 3-like [K16060]
- XIAP (113270927): E3 ubiquitin-protein ligase XIAP isoform X2 [K04725; EC 2.3.2.27]
- RBCK1 (113258444): ranBP-type and C3HC4-type zinc finger-containing protein 1 isoform X1 [K10630; EC 2.3.2.31]
- RNF31 (113245982): E3 ubiquitin-protein ligase RNF31 isoform X1 [K11974; EC 2.3.2.31]
- SHARPIN (113247618): sharpin isoform X1 [K20894]
- SPATA2 (113258704): spermatogenesis-associated protein 2 [K17595]
- SPATA2L (113252125): spermatogenesis-associated protein 2-like protein [K17595]
- CYLD (113252226): ubiquitin carboxyl-terminal hydrolase CYLD isoform X1 [K08601; EC 3.4.19.12]
- FADD (113243978): FAS-associated death domain protein [K02373]
- CASP8 (113250592): caspase-8 [K04398; EC 3.4.22.61]
- RIPK3 (113246058): receptor-interacting serine/threonine-protein kinase 3 isoform X1 [K08847; EC 2.7.11.1]
- CYBB (113265816): cytochrome b-245 heavy chain [K21421; EC 1.-.-.-]
- CAMK2A (113263946): calcium/calmodulin-dependent protein kinase type II subunit alpha isoform X3 [K04515; EC 2.7.11.17]
- CAMK2B (113257849): LOW QUALITY PROTEIN: calcium/calmodulin-dependent protein kinase type II subunit beta [K04515; EC 2.7.11.17]
- CAMK2D (113255589): calcium/calmodulin-dependent protein kinase type II subunit delta isoform X3 [K04515; EC 2.7.11.17]
- CAMK2G (113259192): calcium/calmodulin-dependent protein kinase type II subunit gamma isoform X7 [K04515; EC 2.7.11.17]
- SLC25A4 (113262270): ADP/ATP translocase 1 [K05863]
- 113240791: ADP/ATP translocase 3 [K05863]
- SLC25A5 (113241271): ADP/ATP translocase 2 [K05863]
- SLC25A31 (113255470): ADP/ATP translocase 4 [K05863]
- PPID (113255803): peptidyl-prolyl cis-trans isomerase D isoform X2 [K05864; EC 5.2.1.8]
- VDAC1 (113261734): voltage-dependent anion-selective channel protein 1 [K05862]
- VDAC2 (113259206): voltage-dependent anion-selective channel protein 2 [K15040]
- VDAC3 (113245581): voltage-dependent anion-selective channel protein 3 [K15041]
- GLUD1 (113259253): glutamate dehydrogenase 1, mitochondrial isoform X2 [K00261; EC 1.4.1.3]
- GLUL (113262718): glutamine synthetase isoform X2 [K01915; EC 6.3.1.2]
- PYGM (113244160): glycogen phosphorylase, muscle form [K00688; EC 2.4.1.1]
- PYGB (113248361): glycogen phosphorylase, brain form [K00688; EC 2.4.1.1]
- PYGL (113266218): glycogen phosphorylase, liver form [K00688; EC 2.4.1.1]
- MAPK10 (113263180): mitogen-activated protein kinase 10 isoform X1 [K04440; EC 2.7.11.24]
- MAPK9 (113261548): mitogen-activated protein kinase 9 isoform X1 [K04440; EC 2.7.11.24]
- MAPK8 (113243106): mitogen-activated protein kinase 8 isoform X2 [K04440; EC 2.7.11.24]
- FTH1 (113246990): ferritin heavy chain [K00522; EC 1.16.3.1]
- 113268344: LOW QUALITY PROTEIN: ferritin, mitochondrial-like [K13625]
- FTL (113243324): ferritin light chain [K13625]
- PLA2G4A (113262763): cytosolic phospholipase A2 [K16342; EC 3.1.1.4]
- PLA2G4F (113241915): cytosolic phospholipase A2 zeta [K16342; EC 3.1.1.4]
- PLA2G4D (113241916): cytosolic phospholipase A2 delta [K16342; EC 3.1.1.4]
- PLA2G4E (113241996): cytosolic phospholipase A2 epsilon isoform X1 [K16342; EC 3.1.1.4]
- ALOX15 (113271093): polyunsaturated fatty acid lipoxygenase ALOX15 [K00460; EC 1.13.11.33]
- CAPN1 (113244126): calpain-1 catalytic subunit [K01367; EC 3.4.22.52]
- CAPN2 (113262899): calpain-2 catalytic subunit isoform X2 [K03853; EC 3.4.22.53]
- SMPD1 (113245851): sphingomyelin phosphodiesterase [K12350; EC 3.1.4.12]
- PGAM5 (113266837): serine/threonine-protein phosphatase PGAM5, mitochondrial isoform X1 [K15637; EC 3.1.3.16]
- DNM1L (113257740): dynamin-1-like protein isoform X1 [K17065; EC 3.6.5.5]
- NLRP3 (113247462): NACHT, LRR and PYD domains-containing protein 3 isoform X1 [K12800]
- 113267721: apoptosis-associated speck-like protein containing a CARD [K12799]
- IL1B (113242506): interleukin-1 beta [K04519]
- CHMP2A (113248035): charged multivesicular body protein 2a [K12191]
- CHMP2B (113248787): charged multivesicular body protein 2b [K12192]
- CHMP4B (113258502): charged multivesicular body protein 4b [K12194]
- CHMP4A (113246033): LOW QUALITY PROTEIN: charged multivesicular body protein 4a [K12194]
- CHMP4C (113252998): charged multivesicular body protein 4c [K24782]
- CHMP6 (113244530): charged multivesicular body protein 6 [K12195]
- VPS4B (113253497): vacuolar protein sorting-associated protein 4B [K12196]
- VPS4A (113252426): vacuolar protein sorting-associated protein 4A isoform X1 [K12196]
- CHMP1B (113245926): charged multivesicular body protein 1b [K12197]
- CHMP1A (113252129): charged multivesicular body protein 1a [K12197]
- CHMP5 (113260526): charged multivesicular body protein 5 [K12198]
- CHMP7 (113269987): charged multivesicular body protein 7 isoform X1 [K15053]
- TRPM7 (113269614): transient receptor potential cation channel subfamily M member 7 [K04982; EC 2.7.11.1]
- IL1A (113268160): interleukin-1 alpha [K04383]
- IL33 (113260625): interleukin-33 isoform X1 [K12967]
- HMGB1 (113251226): high mobility group protein B1 [K10802]
- TNFSF10 (113255024): tumor necrosis factor ligand superfamily member 10 [K04721]
- FASLG (113262825): tumor necrosis factor ligand superfamily member 6 [K04389]
- FAS (113258968): tumor necrosis factor receptor superfamily member 6 isoform X1 [K04390]
- 113260290: interferon alpha [K05414]
- 113260291: interferon alpha [K05414]
- 113260293: interferon alpha [K05414]
- 113260294: interferon alpha [K05414]
- IFNB1 (113260295): interferon beta [K05415]
- IFNG (113256304): interferon gamma [K04687]
- IFNAR1 (113264796): interferon alpha/beta receptor 1 [K05130]
- IFNGR1 (113259485): interferon gamma receptor 1 [K05132]
- IFNGR2 (113264675): interferon gamma receptor 2 isoform X1 [K05133]
- JAK1 (113254577): tyrosine-protein kinase JAK1 [K11217; EC 2.7.10.2]
- JAK2 (113270160): tyrosine-protein kinase JAK2 isoform X1 [K04447; EC 2.7.10.2]
- JAK3 (113256691): tyrosine-protein kinase JAK3 [K11218; EC 2.7.10.2]
- TYK2 (113242985): non-receptor tyrosine-protein kinase TYK2 isoform X2 [K11219; EC 2.7.10.2]
- STAT1 (113250654): signal transducer and activator of transcription 1-alpha/beta isoform X2 [K11220]
- STAT2 (113256419): signal transducer and activator of transcription 2 isoform X1 [K11221]
- STAT3 (113265422): signal transducer and activator of transcription 3 isoform X1 [K04692]
- STAT4 (113250651): signal transducer and activator of transcription 4 [K11222]
- STAT5A (113265423): signal transducer and activator of transcription 5A isoform X1 [K11223]
- 113265424: signal transducer and activator of transcription 5B isoform X1 [K11224]
- STAT6 (113256394): signal transducer and activator of transcription 6 isoform X1 [K11225]
- IRF9 (113245987): LOW QUALITY PROTEIN: interferon regulatory factor 9 [K04693]
- EIF2AK2 (113241346): interferon-induced, double-stranded RNA-activated protein kinase isoform X1 [K16195; EC 2.7.11.1]
- TLR4 (113266343): toll-like receptor 4 [K10160]
- TICAM2 (113261605): TIR domain-containing adapter molecule 2 [K05409]
- TICAM1 (113242838): TIR domain-containing adapter molecule 1 [K05842]
- TLR3 (113262283): toll-like receptor 3 [K05401]
- ZBP1 (113258759): Z-DNA-binding protein 1 isoform X1 [K12965]
- USP21 (113246735): ubiquitin carboxyl-terminal hydrolase 21 isoform X1 [K21634; EC 3.4.19.12]
- SQSTM1 (113261555): sequestosome-1 [K14381]
- HSP90AB1 (113261246): heat shock protein HSP 90-beta [K04079]
- HSP90AA1 (113267248): heat shock protein HSP 90-alpha [K04079]
- TNFAIP3 (113259486): tumor necrosis factor alpha-induced protein 3 isoform X2 [K11859; EC 3.4.19.12]
- PARP1 (113262926): poly [ADP-ribose] polymerase 1 [K24070; EC 2.4.2.30]
- BID (113258065): BH3-interacting domain death agonist [K04726]
- BAX (113243322): apoptosis regulator BAX isoform X1 [K02159]
- AIFM1 (113270952): apoptosis-inducing factor 1, mitochondrial isoform X1 [K04727; EC 1.-.-.-]
- 113249966: histone H2A-Bbd type 1-like [K11251]
- 113264221: histone H2A type 1-A [K11251]
- 113264249: histone H2A type 1-like [K11251]
- 113261754: core histone macro-H2A.1 isoform X1 [K11251]
- 113241852: histone H2A-like [K11251]
- 113263111: histone H2A.Z [K11251]
- 113257773: histone H2A.V isoform X1 [K11251]
- 113257855: histone H2A.J [K11251]
- 113259135: core histone macro-H2A.2 [K11251]
- 113247479: histone H2A type 3 [K11251]
- 113249354: histone H2A type 1 isoform X1 [K11251]
- 113264274: histone H2A type 1-C [K11251]
- 113264275: histone H2A type 1-E [K11251]
- 113264276: histone H2A type 1-E [K11251]
- 113264277: histone H2A type 1 [K11251]
- 113264278: histone H2A type 1 [K11251]
- 113264279: histone H2A type 1-B/E [K11251]
- 113264280: histone H2A type 1-D-like [K11251]
- 113264281: histone H2A type 1-H [K11251]
- 113264317: histone H2A type 1-H-like [K11251]
- 113259972: histone H2AX [K11251]
- 113250285: histone H2A type 1-E-like [K11251]
- 113250287: histone H2A type 1-E-like [K11251]
- 113246100: histone H2A type 2-A [K11251]
- 113248330: histone H2A-Bbd type 2/3-like [K11251]
- PPIA (113257787): peptidyl-prolyl cis-trans isomerase A [K03767; EC 5.2.1.8]
- BCL2 (113253490): apoptosis regulator Bcl-2 isoform X3 [K02161]

[Compounds on the reference map, across all species]
ATP; Hydrogen peroxide; Calcium cation; N-Acylsphingosine; Arachidonate; Magnesium cation; Sphingosine; Sphingomyelin; N-Methyl-N'-nitro-N-nitrosoguanidine; Hydroxyl radical

[Related pathways]
- Alanine, aspartate and glutamate metabolism; Apoptosis; TNF signaling pathway; Glucagon signaling pathway
